One subsystem of EMBL GEMs Bradyrhizobium erythrophlei GAS478, a genome-scale metabolic model of Bradyrhizobium erythrophlei GAS478: 3 reactions and 3 genes.
The model file names no subsystems; reactions are grouped by the subsystem or pathway that their identifiers have in BiGG, VMH, KEGG or MetaCyc, so a group may be only a fragment of its pathway.

- Nicotinamide adenine dinucleotide + R Acetoin → H+ + Nicotinamide adenine dinucleotide - reduced + Diacetyl in the cytosol. Acetoin dehydrogenase (EC 1.1.1.303), encoded by WP_074275705.1.
- Nicotinamide adenine dinucleotide phosphate + R Acetoin → H+ + Nicotinamide adenine dinucleotide phosphate - reduced + Diacetyl in the cytosol. Acetoin dehydrogenase, encoded by WP_074275705.1.
- CO2 + H2O ⇌ H+ + Bicarbonate in the cytosol. HCO3 equilibration reaction (EC 4.2.1.1), encoded by WP_074271958.1 or WP_074274872.1 (can also be spontaneous).

Genes: WP_074275705.1, WP_074271958.1, WP_074274872.1

Subsystem: Butanoate metabolism